EMBL GEMs Algoriphagus zhangzhouensis DSM 25035: Membrane Lipid Metabolism
Organism: Algoriphagus zhangzhouensis DSM 25035
49 reactions and 15 genes.
The model file names no subsystems; reactions are grouped by the subsystem or pathway that their identifiers have in BiGG, VMH, KEGG or MetaCyc, so a group may be only a fragment of its pathway.

- 3-Oxooctadecanoyl-CoA + CoA ⇌ Acetyl-CoA + Palmitoyl-CoA (n-C16:0CoA) in the cytosol. Acetyl-CoA acyltransferase (hexadecanoyl-CoA), (r), no gene assigned.
- 2 Acetyl-CoA ⇌ Acetoacetyl-CoA + CoA in the cytosol. Acetyl-CoA C-acetyltransferase (EC 2.3.1.9), encoded by WP_073570798.1.
- Acetoacetyl-CoA + H+ + NADH ⇌ (S)-3-Hydroxybutanoyl-CoA + NAD+ in the cytosol. 3-hydroxyacyl-CoA dehydrogenase (acetoacetyl-CoA) (EC 1.1.1.35), encoded by WP_073570363.1.
- (S)-3-Hydroxybutanoyl-CoA ⇌ Crotonoyl-CoA + H2O in the cytosol. 3-hydroxyacyl-CoA dehydratase (3-hydroxybutanoyl-CoA) (EC 4.2.1.55), encoded by WP_073572017.1.
- Butanoyl-CoA + FAD ⇌ Crotonoyl-CoA + FADH2 in the cytosol. Acyl-CoA dehydrogenase (butanoyl-CoA) (EC 1.3.99.3), encoded by WP_073569850.1 or WP_073571360.1.
- (S)-3-Hydroxybutanoyl-CoA + NAD+ → Acetoacetyl-CoA + H+ + NADH in the cytosol. 3-hydroxyacyl-CoA dehydrogenase (acetoacetyl-CoA) (EC 1.1.1.35), encoded by WP_073572590.1.
- Acetyl-CoA + Butanoyl-CoA ⇌ 3-Oxohexanoyl-CoA + CoA in the cytosol. Acetyl-CoA C-acyltransferase (butanoyl-CoA) (r) (EC 2.3.1.9), encoded by WP_073571467.1.
- 3-Oxohexanoyl-CoA + H+ + NADH ⇌ (S)-3-Hydroxyhexanoyl-CoA + NAD+ in the cytosol. 3-hydroxyacyl-CoA dehydrogenase (3-oxohexanoyl-CoA) (EC 1.1.1.35), encoded by WP_073570363.1 or WP_073571468.1.
- (S)-3-Hydroxyhexanoyl-CoA ⇌ H2O + Trans-Hex-2-enoyl-CoA in the cytosol. 3-hydroxyacyl-CoA dehydratase (3-hydroxyhexanoyl-CoA) (EC 4.2.1.74), encoded by WP_073572017.1.
- FAD + Hexanoyl-CoA (n-C6:0CoA) ⇌ FADH2 + Trans-Hex-2-enoyl-CoA in the cytosol. Acyl-CoA dehydrogenase (hexanoyl-CoA) (EC 1.3.99.3), encoded by WP_073569850.1 or WP_073571360.1.
- (S)-3-Hydroxyhexanoyl-CoA + NAD+ → 3-Oxohexanoyl-CoA + H+ + NADH in the cytosol. 3-hydroxyacyl-CoA dehydrogenase (3-oxohexanoyl-CoA) (EC 1.1.1.35), encoded by WP_073572590.1.
- Acetyl-CoA + Hexanoyl-CoA (n-C6:0CoA) ⇌ 3-Oxooctanoyl-CoA + CoA in the cytosol. Acetyl-CoA C-acyltransferase (hexanoyl-CoA) (r) (EC 2.3.1.9), encoded by WP_073571467.1.
- 3-Oxooctanoyl-CoA + H+ + NADH ⇌ (S)-3-Hydroxyoctanoyl-CoA + NAD+ in the cytosol. 3-hydroxyacyl-CoA dehydrogenase (3-oxooctanoyl-CoA) (EC 1.1.1.35), encoded by WP_073570363.1 or WP_073571468.1.
- (S)-3-Hydroxyoctanoyl-CoA ⇌ H2O + Trans-Oct-2-enoyl-CoA in the cytosol. 3-hydroxyacyl-CoA dehydratase (3-hydroxyoctanoyl-CoA) (EC 4.2.1.74), encoded by WP_073572017.1.
- FAD + Octanoyl-CoA (n-C8:0CoA) ⇌ FADH2 + Trans-Oct-2-enoyl-CoA in the cytosol. Acyl-CoA dehydrogenase (octanoyl-CoA) (EC 1.3.99.3), encoded by WP_073571360.1.
- (S)-3-Hydroxyoctanoyl-CoA + NAD+ → 3-Oxooctanoyl-CoA + H+ + NADH in the cytosol. 3-hydroxyacyl-CoA dehydrogenase (3-oxooctanoyl-CoA) (EC 1.1.1.35), encoded by WP_073572590.1.
- Acetyl-CoA + Octanoyl-CoA (n-C8:0CoA) ⇌ 3-Oxodecanoyl-CoA + CoA in the cytosol. Acetyl-CoA C-acyltransferase (octanoyl-CoA) (r) (EC 2.3.1.9), encoded by WP_073571467.1.
- 3-Oxodecanoyl-CoA + H+ + NADH ⇌ (S)-3-Hydroxydecanoyl-CoA + NAD+ in the cytosol. 3-hydroxyacyl-CoA dehydrogenase (3-oxodecanoyl-CoA) (EC 1.1.1.35), encoded by WP_073570363.1 or WP_073571468.1.
- (S)-3-Hydroxydecanoyl-CoA ⇌ Trans-Dec-2-enoyl-CoA + H2O in the cytosol. 3-hydroxyacyl-CoA dehydratase (3-hydroxydecanoyl-CoA) (EC 4.2.1.74), encoded by WP_073572017.1.
- Decanoyl-CoA (n-C10:0CoA) + FAD ⇌ Trans-Dec-2-enoyl-CoA + FADH2 in the cytosol. Acyl-CoA dehydrogenase (decanoyl-CoA) (EC 1.3.99.3), encoded by WP_073571360.1.
- (S)-3-Hydroxydecanoyl-CoA + NAD+ → 3-Oxodecanoyl-CoA + H+ + NADH in the cytosol. 3-hydroxyacyl-CoA dehydrogenase (3-oxodecanoyl-CoA) (EC 1.1.1.35), encoded by WP_073572590.1.
- Acetyl-CoA + Tetradecanoyl-CoA (n-C14:0CoA) ⇌ 3-Oxohexadecanoyl-CoA + CoA in the cytosol. Acetyl-CoA C-acyltransferase (tetradecanoyl-CoA) (r) (EC 2.3.1.9), encoded by WP_073571467.1.
- 3-Oxohexadecanoyl-CoA + H+ + NADH ⇌ (S)-3-Hydroxyhexadecanoyl-CoA + NAD+ in the cytosol. 3-hydroxyacyl-CoA dehydrogenase (3-oxohexadecanoyl-CoA) (EC 1.1.1.35), encoded by WP_073570363.1 or WP_073571468.1.
- (S)-3-Hydroxyhexadecanoyl-CoA ⇌ H2O + Trans-Hexadec-2-enoyl-CoA in the cytosol. 3-hydroxyacyl-CoA dehydratase (3-hydroxyhexadecanoyl-CoA) (EC 4.2.1.74), encoded by WP_073572017.1.
- FAD + Palmitoyl-CoA (n-C16:0CoA) ⇌ FADH2 + Trans-Hexadec-2-enoyl-CoA in the cytosol. Acyl-CoA dehydrogenase (hexadecanoyl-CoA) (EC 1.3.99.3), encoded by WP_073571360.1.
- Hexadecenoyl-CoA (n-C16:1CoA) ⇌ Trans-Hexadec-2-enoyl-CoA in the cytosol. 3-cis-2-trans-enoyl-CoA isomerase (EC 5.3.3.8), encoded by WP_073572017.1.
- (S)-3-Hydroxyhexadecanoyl-CoA + NAD+ → 3-Oxohexadecanoyl-CoA + H+ + NADH in the cytosol. 3-hydroxyacyl-CoA dehydrogenase (3-oxohexadecanoyl-CoA) (EC 1.1.1.35), encoded by WP_073572590.1.
- Acetyl-CoA + ATP + Bicarbonate → ADP + H+ + Malonyl-CoA + Phosphate in the cytosol. Acetyl-CoA carboxylase (EC 6.4.1.2), no gene assigned.
- Acyl carrier protein + Malonyl-CoA ⇌ CoA + Malonyl-[acyl-carrier protein] in the cytosol. Malonyl-CoA-ACP transacylase (EC 2.3.1.86), encoded by WP_073572349.1.
- Acetyl-ACP + H+ + Malonyl-[acyl-carrier protein] → Acyl carrier protein + Acetoacetyl-ACP + CO2 in the cytosol. Beta-ketoacyl-ACP synthase (EC 2.3.1.86), encoded by WP_073569793.1 or WP_073571824.1.
- Acyl carrier protein + Acetyl-CoA ⇌ Acetyl-ACP + CoA in the cytosol. Acetyl-CoA ACP transacylase (EC 2.3.1.86), encoded by WP_073569793.1 or WP_073571824.1 or (WP_024282156.1 and WP_073570600.1).
- Acetyl-CoA + H+ + Malonyl-[acyl-carrier protein] → Acetoacetyl-ACP + CO2 + CoA in the cytosol. Beta-ketoacyl-ACP synthase (2) (EC 2.3.1.180), encoded by WP_073569793.1 or WP_073570600.1 or WP_073571824.1.
- Dodecanoyl-ACP (n-C12:0ACP) + 2 H+ + Malonyl-[acyl-carrier protein] + NADPH → (R)-3-Hydroxytetradecanoyl-[acyl-carrier protein] + Acyl carrier protein + CO2 + NADP+ in the cytosol. 3-hydroxy-myristoyl-ACP synthesis, encoded by WP_073569793.1 and WP_073570891.1.
- H+ + Malonyl-[acyl-carrier protein] → Acetyl-ACP + CO2 in the cytosol. Malonyl-ACP decarboxylase (EC 4.1.1.87), encoded by WP_073569793.1 or WP_073571824.1.
- Dodecanoyl-CoA (n-C12:0CoA) + FAD → Trans-Dodec-2-enoyl-CoA + FADH2 in the cytosol. Acyl-CoA dehydrogenase (dodecanoyl-CoA) (EC 1.3.99.3), encoded by WP_073571360.1.
- (S)-3-Hydroxydodecanoyl-CoA ⇌ Trans-Dodec-2-enoyl-CoA + H2O in the cytosol. 3-hydroxyacyl-CoA dehydratase (3-hydroxydodecanoyl-CoA) (EC 4.2.1.74), encoded by WP_073572017.1.
- FAD + Tetradecanoyl-CoA (n-C14:0CoA) ⇌ FADH2 + Trans-Tetradec-2-enoyl-CoA in the cytosol. Acyl-CoA dehydrogenase (tetradecanoyl-CoA) (EC 1.3.99.3), encoded by WP_073571360.1.
- Tetradecenoyl-CoA (n-C14:1CoA) ⇌ Trans-Tetradec-2-enoyl-CoA in the cytosol. 3-cis-2-trans-enoyl-CoA isomerase (EC 5.3.3.8), encoded by WP_073572017.1.
- (S)-3-Hydroxytetradecanoyl-CoA ⇌ H2O + Trans-Tetradec-2-enoyl-CoA in the cytosol. 3-hydroxyacyl-CoA dehydratase (3-hydroxytetradecanoyl-CoA) (EC 4.2.1.74), encoded by WP_073572017.1.
- FAD + Stearoyl-CoA (n-C18:0CoA) ⇌ FADH2 + Trans-Octadec-2-enoyl-CoA in the cytosol. Acyl-CoA dehydrogenase (octadecanoyl-CoA), encoded by WP_073571360.1.
- Octadecenoyl-CoA (n-C18:1CoA) ⇌ Trans-Octadec-2-enoyl-CoA in the cytosol. 3-cis-2-trans-enoyl-CoA isomerase (EC 5.3.3.8), encoded by WP_073572017.1.
- (S)-3-Hydroxyoctadecanoyl-CoA ⇌ H2O + Trans-Octadec-2-enoyl-CoA in the cytosol. 3-hydroxyacyl-CoA dehydratase (3-hydroxyoctadecanoyl-CoA) (EC 4.2.1.134), encoded by WP_073572017.1.
- 3-Oxooctadecanoyl-CoA + H+ + NADH ⇌ (S)-3-Hydroxyoctadecanoyl-CoA + NAD+ in the cytosol. 3-hydroxyacyl-CoA dehydrogenase (3-oxooctadecanoyl-CoA), peroxisomal (EC 1.1.1.35), encoded by WP_073570363.1.
- H2O + 0.02 CDPdiacylglycerol (E coli) → CMP + 2 H+ + 0.02 Phosphatidate (E.coli) in the cytosol. CDP-Diacylglycerol pyrophostatase (Ecoli), no gene assigned.
- CTP + H+ + 0.02 Phosphatidate (E.coli) ⇌ Diphosphate + 0.02 CDPdiacylglycerol (E coli) in the cytosol. CDP-Diacylglycerol synthetase (Ecoli), encoded by WP_073571022.1.
- 3-Oxododecanoyl-CoA + H+ + NADH ⇌ (S)-3-Hydroxydodecanoyl-CoA + NAD+ in the cytosol. 3-hydroxyacyl-CoA dehydrogenase (3-oxododecanoyl-CoA) (EC 1.1.1.35), encoded by WP_073570363.1 or WP_073571468.1.
- (S)-3-Hydroxydodecanoyl-CoA + NAD+ → 3-Oxododecanoyl-CoA + H+ + NADH in the cytosol. 3-hydroxyacyl-CoA dehydrogenase (3-oxododecanoyl-CoA) (EC 1.1.1.35), encoded by WP_073572590.1.
- 3-Oxotetradecanoyl-CoA + H+ + NADH ⇌ (S)-3-Hydroxytetradecanoyl-CoA + NAD+ in the cytosol. 3-hydroxyacyl-CoA dehydrogenase (3-oxotetradecanoyl-CoA) (EC 1.1.1.35), encoded by WP_073570363.1 or WP_073571468.1.
- (S)-3-Hydroxytetradecanoyl-CoA + NAD+ → 3-Oxotetradecanoyl-CoA + H+ + NADH in the cytosol. 3-hydroxyacyl-CoA dehydrogenase (3-oxotetradecanoyl-CoA) (EC 1.1.1.35), encoded by WP_073572590.1.

Genes: WP_073570798.1, WP_073571467.1, WP_073569850.1, WP_073571360.1, WP_073569793.1, WP_073571824.1, WP_024282156.1, WP_073570600.1, WP_073572017.1, WP_073571022.1, WP_073570363.1, WP_073572590.1, WP_073571468.1, WP_073570891.1, WP_073572349.1